Carbohydrate-active enzymes of one genome, by CAZy family (locus or protein name [GenBank protein]).
Glycoside Hydrolases (GH) in 10 proteins; GlycosylTransferases (GT) in 53 proteins; Carbohydrate Esterases (CE) in 4 proteins; Carbohydrate-Binding Modules (CBM) in 6 proteins

GH3
  THC0290_1460 [SHH98118.1]
GH5
  THC0290_1256 [SHH95027.1]
GH13
  THC0290_0317 [SHH74070.1]
GH23
  THC0290_0699 [SHH83210.1]
GH23+CBM50+CBM50+CBM50+CBM50
  THC0290_0028 [SHH66478.1]
GH25
  THC0290_1996 [SHI06466.1]
GH73
  THC0290_0811 [SHH85691.1]
GH73+CBM50
  THC0290_1962 [SHI05900.1]
GH130
  THC0290_1166 [SHH93191.1]
GH171
  THC0290_2151 [SHI08507.1]
GT2
  THC0290_1071 [SHH91329.1]
  THC0290_1253 [SHH94991.1]
  THC0290_1075 [SHH91405.1]
  THC0290_0879 [SHH87272.1]
  THC0290_2019 [SHI06780.1]
  THC0290_2214 [SHI09331.1]
  THC0290_1621 [SHI00655.1]
  THC0290_2040 [SHI07065.1]
  THC0290_0847 [SHH86550.1]
  THC0290_1067 [SHH91242.1]
  THC0290_1375 [SHH96722.1]
  THC0290_1077 [SHH91444.1]
  THC0290_2039 [SHI07057.1]
  THC0290_0846 [SHH86526.1]
  THC0290_2132 [SHI08203.1]
  THC0290_0217 [SHH71346.1]
  THC0290_2016 [SHI06741.1]
  THC0290_2009 [SHI06649.1]
  THC0290_2397 [SHI11448.1]
  THC0290_1897 [SHI05080.1]
  THC0290_2042 [SHI07094.1]
  THC0290_2022 [SHI06829.1]
  THC0290_2018 [SHI06766.1]
  THC0290_2008 [SHI06634.1]
  THC0290_0169 [SHH70188.1]
  THC0290_2133 [SHI08222.1]
GT4
  THC0290_1070 [SHH91306.1]
  THC0290_2004 [SHI06582.1]
  THC0290_2020 [SHI06795.1]
  THC0290_1456 [SHH98047.1]
  THC0290_2010 [SHI06664.1]
  THC0290_1167 [SHH93210.1]
  THC0290_2005 [SHI06598.1]
  THC0290_0844 [SHH86486.1]
  THC0290_1078 [SHH91462.1]
  THC0290_0715 [SHH83635.1]
GT5
  THC0290_0117 (fragment) [SHH68946.1]
GT9
  THC0290_2391 [SHI11392.1]
GT19
  THC0290_2257 [SHI09856.1]
GT28
  THC0290_0658 [SHH82130.1]
GT30
  THC0290_0406 [SHH76377.1]
GT51
  THC0290_0108 [SHH68716.1]
  THC0290_2190 [SHI09097.1]
  THC0290_0034 [SHH66657.1]
  THC0290_2273 [SHI10033.1]
GT119
  THC0290_2346 [SHI10841.1]
  THC0290_0657 [SHH82111.1]
GTnc
  THC0290_2023 [SHI06842.1]
  THC0290_1257 [SHH95044.1]
  THC0290_1784 [SHI03303.1]
  THC0290_0912 [SHH87989.1]
  THC0290_1475 [SHH98372.1]
  THC0290_0843 [SHH86464.1]
CE4
  THC0290_0306 [SHH73768.1]
  THC0290_2220 [SHI09387.1]
CE11
  THC0290_1297 [SHH95636.1]
CE14
  THC0290_1559 [SHH99699.1]
CBM50
  THC0290_2111 [SHI07923.1]
CBM50+CBM50+CBM50
  THC0290_0820 [SHH85916.1]
  THC0290_1975 [SHI06112.1]
CBM50+CBM50+CBM50+CBM50
  THC0290_0819 [SHH85888.1]

Name of this entry: Flavobacterium psychrophilum OSU THCO2-90.